# beta-Lactam resistance - Roseimaritima multifibrata
KEGG pathway rml01501
Organism: Roseimaritima multifibrata (Prokaryotes > Bacteria > Planctomycetota > Roseimaritima)
The steps and any description are KEGG's general ones. This genome's genes are matched to them by orthology.
Class: Human Diseases > Drug resistance: antimicrobial

[Interactions and regulation (reference wiring, genes placed by orthology)]
* Key: -> activation, -| inhibition, => induced expression, =| repressed expression, --- binding, -+- dissociation, ..> indirect effect, -/- lost interaction, ... state change.
* beta-Lactam antibiotics -| the complex of mdtC_1/mdtC_2 + mdtE/mdtA_3 + FF011L_53840 [tolC]/FF011L_54380 [tolC]; FF011L_18950 [abcA]
* beta-Lactam antibiotics -> blaR1/mecR1
* blaR1/mecR1 -| mecI/blaI

[Genes]
* blaR1 (FF011L_26180): Regulatory protein BlaR1 [K02172]
* mecR1 (FF011L_02260): Methicillin resistance mecR1 protein [K02172]
* mecI (FF011L_26190): Methicillin resistance regulatory protein MecI [K02171]
* blaI (FF011L_02250): Penicillinase repressor [K02171]
* mdtE (FF011L_48030): Multidrug resistance protein MdtE precursor [K03585]
* mdtA_3 (FF011L_32550): Multidrug resistance protein MdtA precursor [K03585]
* mdtC_1 (FF011L_13410): Multidrug resistance protein MdtC [K18138]
* mdtC_2 (FF011L_32560): Multidrug resistance protein MdtC [K18138]
* FF011L_53840: Outer membrane efflux protein [K12340]
* FF011L_54380: Outer membrane efflux protein [K12340]
* FF011L_18950: putative ABC transporter ATP-binding protein [K18104; EC 7.6.2.2]
